DTTP biosynthesis in Siphonobacter curvatus

Class: Pyrimidine metabolism. Proteins placed by automatic annotation (unreviewed entries).

Member: thymidylate synthase (EC 2.1.1.45). Genes: thyA (C5O19_12135, A0A2S7IRN1)
  dUMP + (6R)-5,10-methylene-5,6,7,8-tetrahydrofolate = 7,8-dihydrofolate + dTMP [RHEA:12104]
